Organism: Persicirhabdus sediminis. Proteins placed by automatic annotation (unreviewed entries).

Member: molybdopterin molybdotransferase (EC 2.10.1.1). Genes: JIN82_00750 (A0A8J7SH88)
  adenylyl-molybdopterin + molybdate = Mo-molybdopterin + AMP + H(+) [RHEA:35047]
Member: GTP 3',8-cyclase (EC 4.1.99.22). Genes: moaA (JIN82_11645, A0A8J7MFI3)
  GTP + AH2 + S-adenosyl-L-methionine = (8S)-3',8-cyclo-7,8-dihydroguanosine 5'-triphosphate + 5'-deoxyadenosine + L-methionine + A + H(+) [RHEA:49576]
Member: cyclic pyranopterin monophosphate synthase (EC 4.6.1.17). Genes: moaC (JIN82_08105, A0A8J7MDR6)
  (8S)-3',8-cyclo-7,8-dihydroguanosine 5'-triphosphate = cyclic pyranopterin phosphate + diphosphate [RHEA:49580]

Pathway: molybdopterin biosynthesis (cofactor biosynthesis) in Persicirhabdus sediminis.
